Organism: Rattus norvegicus (translated from human by orthology)
Evidence: text mining, prediction, high-throughput screens or automatic expansion of pathway diagrams; not curated as such by hand

Text-mined or predicted regulation:
1. Phosphorylation at Ser1154 by Rps6ka6 [Reactome]; Rps6ka3 [Reactome]; Rps6ka5 [Reactome]; Rps6ka4 [Reactome]
2. Phosphorylation at Ser1179 by Csnk2b [Reactome]
3. Phosphorylation at Ser1183 by Csnk2b [Reactome]

Target: L1cam
Identifier: Q05695
Protein name: Neural cell adhesion molecule L1